One subsystem of AGORA2 Klebsiella oxytoca ERR2221399, a genome-scale metabolic model of Klebsiella oxytoca ERR2221399, version 2.01: 11 reactions and 19 genes.
Reactions are grouped by the subsystem they have in other AGORA2 strains.

reaction | equation | compartment | EC | gene rule | PMID
Alanine glyoxylate aminotransferase (irreversible) | L-alanine + glyoxylate => Glycine + Pyruvate | cytoplasm | 2.6.1.44 | ERR2221399.contigs.RAST.CDS.3572 and ERR2221399.contigs.RAST.CDS.3572 | -
Alanine Racemase | L-alanine <=> D-alanine | cytoplasm | 5.1.1.1 | ERR2221399.contigs.RAST.CDS.5170 or ERR2221399.contigs.RAST.CDS.431 | -
D-alanine--D-alanine ligase (EC 6.3.2.4) | 2 D-alanine + ATP => ADP + D-Alanyl-D-alanine + H+ + phosphate | cytoplasm | 6.3.2.4 | - | -
D-Amino acid dehydrogenase | D-alanine + FAD + H2O => FADH2 + Ammonium + Pyruvate | cytoplasm | 1.4.99.1 | ERR2221399.contigs.RAST.CDS.5171 | -
Argininosuccinate Lyase | N(omega)-(L-Arginino)succinate <=> L-arginine + Fumarate | cytoplasm | 4.3.2.1 | ERR2221399.contigs.RAST.CDS.2753 | -
Argininosuccinate Synthase | L-aspartate + ATP + L-citrulline => AMP + N(omega)-(L-Arginino)succinate + H+ + Diphosphate | cytoplasm | 6.3.4.5 | ERR2221399.contigs.RAST.CDS.2061 | -
Asparagine Synthase (Glutamine-Hydrolysing) | L-aspartate + ATP + L-glutamine + H2O => AMP + L-asparagine + L-glutamate + H+ + Diphosphate | cytoplasm | 6.3.5.4 | ERR2221399.contigs.RAST.CDS.4197 | -
L-Asparagine Amidohydrolase / Cyanoamino Acid Metabolism / Nitrogen Metabolism Ec:3.5.1.1 Ec:3.5.1.38 | L-asparagine + H2O => L-aspartate + Ammonium | cytoplasm | 3.5.1.38 | ERR2221399.contigs.RAST.CDS.2620 | -
asparagine synthetase | L-aspartate + ATP + Ammonium => AMP + L-asparagine + H+ + Diphosphate | cytoplasm | 6.3.1.1 | ERR2221399.contigs.RAST.CDS.5917 | -
L-aspartase | L-aspartate => Fumarate + Ammonium | cytoplasm | 4.3.1.1 | ERR2221399.contigs.RAST.CDS.5585 | -
Aspartate Transaminase | 2-Oxoglutarate + L-aspartate <=> L-glutamate + Oxaloacetate | cytoplasm | 2.6.1.1 | ERR2221399.contigs.RAST.CDS.1726 or ERR2221399.contigs.RAST.CDS.1346 or ERR2221399.contigs.RAST.CDS.203 or ERR2221399.contigs.RAST.CDS.3892 or ERR2221399.contigs.RAST.CDS.1708 or ERR2221399.contigs.RAST.CDS.4303 or ERR2221399.contigs.RAST.CDS.2951 or ERR2221399.contigs.RAST.CDS.4493 or ERR2221399.contigs.RAST.CDS.204 | -

Subsystem: Alanine and aspartate metabolism